tricin biosynthesis

Organism: Trifolium pratense
Source: RedcloverCyc enzyme list, placed on PMN pathways by enzyme name (computationally predicted pathway/genome database)

Identifier: PWY-7995
Pathway class: Flavonol Biosynthesis
Linked pathways: (2S)-naringenin -> flavonoid biosynthesis
Expected taxonomic range: Magnoliopsida
Expected taxonomic range: Magnoliopsida
References: PMID 26082402, 20730995, 25667313, 17350657, 17089164, 22705359, 20006366, 17943312

Summary (from the reference record of this pathway):
Tricin is a flavonoid typically distributed in sedges, palms, and grasses, including cereal crops such as rice (Oryza sativa), wheat (Triticum aestivum), barley (Hordeum vulgare), maize (Zea mays), and sorghum (Sorghum bicolor). It is found mostly as O-linked conjugates that serve as allelochemicals [PMID 20730995] and insect deterrents. Tricin is also found as a flavonoid monomer in monocot lignin, representing the first non-monolignol monomer involved in lignification [PMID 25667313]. Tricin is considered a major candidate to be developed as a nutraceutical because of its antioxidant [PMID 17350657], anticancer [PMID 17089164], anti-inflammatory [PMID 22705359], and cardiovascular-protective properties [PMID 20006366]. Tricin is produced in rice from the flavanone (2S)-naringenin, which is converted into the flavone apigenin. Two enzymatically distinct flavone synthases occur in plants - the soluble Fe2+/2-oxoglutarate-dependent dioxygenase EC 1.14.20.5, flavone synthase I, and the cytochrome P-450 EC 1.14.19.76, flavone synthase II. It has been shown that only the latter contributes to tricin formation, forming [PMID 26082402]. apigenin is hydroxylated at the C-3' position, followed by methylation of the hydroxyl group to form chrysoeriol. The main enzyme responsible for the hydroxylation is the cytochrmome P-450 CYP75B4, as a mutation in this gene results in complete absence of tricin derivatives [PMID 26082402]. The methylation can be catalyzed by a number of O-methyltransferases, such as ROMT-9 [PMID 26082402] and ROMT-15 [PMID 17943312]. CYP75B4 then catalyzes an additional hydroxylation, this time at position 5', forming selgin, which is methylated to tricin [PMID 26082402]. Note that tricin can also be formed from tricetin by the action of EC 2.1.1.175, tricin synthase, as described in tricetin methylation.

Reactions in order:
1. (2S)-naringenin + dioxygen + NADPH => apigenin + NADP+ + 2 H2O (EC 1.14.13; RXN-7650)
   enzyme: apigenin synthase, encoded by TP57577_TGAC_V2_GENE1057
2. apigenin + a reduced [NADPH-hemoprotein reductase] + dioxygen => luteolin + an oxidized [NADPH-hemoprotein reductase] + H2O (EC 1.14.14.82; RXN66-587)
   no enzyme is linked to this step in the database
3. S-adenosyl-L-methionine + luteolin => H+ + S-adenosyl-L-homocysteine + chrysoeriol (EC 2.1.1.42; RXN-12616)
   no enzyme is linked to this step in the database
4. chrysoeriol + a reduced [NADPH-hemoprotein reductase] + dioxygen => 3'-O-methyltricetin + an oxidized [NADPH-hemoprotein reductase] + H2O (EC 1.14.14.M29; RXN-19652)
   no enzyme is linked to this step in the database
5. S-adenosyl-L-methionine + 3'-O-methyltricetin => H+ + S-adenosyl-L-homocysteine + 3',5'-O-dimethyltricetin (EC 2.1.1.169; RXN-11583)
   no enzyme is linked to this step in the database

Genes (1): TP57577_TGAC_V2_GENE1057
